External stimuli response > pathogen > effector-triggered immunity (ETI) network > EDS1-PAD4/SAG101 signalling heterodimers > component SAG101
Helianthus annuus, MapMan bin assignment (PLAZA 5.0)

Identifier: 26.9.2.4.3
Parent bin: External stimuli response > pathogen > effector-triggered immunity (ETI) network > EDS1-PAD4/SAG101 signalling heterodimers

Genes assigned to this bin (5):
- HanXRQChr03g0089911
- HanXRQChr03g0089921
- HanXRQChr09g0265851
- HanXRQChr09g0274851
- HanXRQChr15g0488391
